A KEGG organism pathway
Organism: Streptomyces spectabilis (Prokaryotes > Bacteria > Actinomycetota > Streptomyces)
Genes are placed on KEGG's reference pathway by orthology. The organism may not use every step.

[Reaction sequence 1]
Step 1: L-Valine <=> 3-Methyl-2-oxobutanoic acid. L-Valine + 2-Oxoglutarate <=> 3-Methyl-2-oxobutanoic acid + L-Glutamate (R01214, EC 2.6.1.42). Catalysed by branched-chain amino acid aminotransferase: CP982_09035, CP982_29500, CP982_34805.
Step 2: 3-Methyl-2-oxobutanoic acid => 2-Dehydropantoate. 5,10-Methylenetetrahydrofolate + 3-Methyl-2-oxobutanoic acid + H2O <=> Tetrahydrofolate + 2-Dehydropantoate (R01226, EC 2.1.2.11). Catalysed by 3-methyl-2-oxobutanoate hydroxymethyltransferase: panB (CP982_13175).
Step 3: 2-Dehydropantoate <=> (R)-Pantoate. (R)-Pantoate + NADP+ <=> 2-Dehydropantoate + NADPH + H+ (R02472, EC 1.1.1.169). Catalysed by 2-dehydropantoate 2-reductase: CP982_01900, CP982_39705.
Step 4: New starting compound: L-Aspartate => beta-Alanine. L-Aspartate <=> beta-Alanine + CO2 (R00489, EC 4.1.1.11). Catalysed by aspartate 1-decarboxylase: CP982_35185; aspartate 1-decarboxylase: CP982_38360.
Step 5: (R)-Pantoate + beta-Alanine => Pantothenate. ATP + (R)-Pantoate + beta-Alanine <=> AMP + Diphosphate + Pantothenate (R02473, EC 6.3.2.1). Catalysed by pantoate--beta-alanine ligase: CP982_23740.

[Reaction sequence 2]
Step 1: Pantothenate => D-4'-Phosphopantothenate. ATP + Pantothenate <=> ADP + D-4'-Phosphopantothenate (R03018, EC 2.7.1.33). Catalysed by type I pantothenate kinase: CP982_25400; type III pantothenate kinase: CP982_23755.
Step 2: D-4'-Phosphopantothenate => (R)-4'-Phosphopantothenoyl-L-cysteine. CTP + D-4'-Phosphopantothenate + L-Cysteine <=> CMP + Diphosphate + (R)-4'-Phosphopantothenoyl-L-cysteine (R04231, EC 6.3.2.5). Catalysed by phosphopantothenoylcysteine decarboxylase / phosphopantothenate---cysteine ligase: coaBC (CP982_08710).
Step 3: (R)-4'-Phosphopantothenoyl-L-cysteine => Pantetheine 4'-phosphate. (R)-4'-Phosphopantothenoyl-L-cysteine <=> Pantetheine 4'-phosphate + CO2 (R03269, EC 4.1.1.36). Catalysed by phosphopantothenoylcysteine decarboxylase / phosphopantothenate---cysteine ligase: coaBC.
Step 4: Pantetheine 4'-phosphate <=> Dephospho-CoA. ATP + Pantetheine 4'-phosphate <=> Diphosphate + Dephospho-CoA (R03035, EC 2.7.7.3). Catalysed by pantetheine-phosphate adenylyltransferase: CP982_29765.
Step 5: Dephospho-CoA => CoA. ATP + Dephospho-CoA <=> ADP + CoA (R00130, EC 2.7.1.24). Catalysed by dephospho-CoA kinase: CP982_11710.

[Further reactions]
3-Aminopropanal => beta-Alanine. 3-Aminopropanal + NAD+ + H2O <=> beta-Alanine + NADH + H+ (R00904, EC 1.2.1.3). Catalysed by aldehyde dehydrogenase (NAD+): CP982_09995, CP982_13620, CP982_23540, CP982_26390, CP982_38230.
CoA + Apo-[acyl-carrier protein] => Acyl-carrier protein + Adenosine 3',5'-bisphosphate. CoA + Apo-[acyl-carrier protein] <=> Adenosine 3',5'-bisphosphate + Acyl-carrier protein (R01625, EC 2.7.8.7, 2.7.8.-). Catalysed by holo-[acyl-carrier protein] synthase: CP982_25405; 4'-phosphopantetheinyl transferase: CP982_34490.
Pyruvate => (S)-2-Acetolactate. (S)-2-Acetolactate + CO2 <=> 2 Pyruvate (R00226, EC 2.2.1.6). Catalysed by acetolactate synthase I/II/III large subunit: CP982_09840, CP982_16465, CP982_29390; acetolactate synthase I/III small subunit: ilvN (CP982_29395).
(S)-2-Acetolactate => (R)-2,3-Dihydroxy-3-methylbutanoate. (R)-2,3-Dihydroxy-3-methylbutanoate + NADP+ <=> (S)-2-Acetolactate + NADPH + H+ (R04439, EC 1.1.1.86). Catalysed by ketol-acid reductoisomerase: ilvC (CP982_29400).
(R)-2,3-Dihydroxy-3-methylbutanoate => 3-Methyl-2-oxobutanoic acid. (R)-2,3-Dihydroxy-3-methylbutanoate <=> 3-Methyl-2-oxobutanoic acid + H2O (R04441, EC 4.2.1.9). Catalysed by dihydroxy-acid dehydratase: CP982_23925.
5,6-Dihydrouracil => 3-Ureidopropionate. 5,6-Dihydrouracil + H2O <=> 3-Ureidopropionate (R02269, EC 3.5.2.2). Catalysed by dihydropyrimidinase: hydA (CP982_32905).
3-Ureidopropionate => beta-Alanine. 3-Ureidopropionate + H2O <=> beta-Alanine + CO2 + Ammonia (R00905, EC 3.5.1.6). Catalysed by beta-ureidopropionase: CP982_32895; beta-ureidopropionase / N-carbamoyl-L-amino-acid hydrolase: CP982_18155.
Pantetheine => Pantetheine 4'-phosphate. ATP + Pantetheine <=> ADP + Pantetheine 4'-phosphate (R02971, EC 2.7.1.33). Catalysed by type I pantothenate kinase: CP982_25400; type III pantothenate kinase: CP982_23755.
N-((R)-Pantothenoyl)-L-cysteine => (R)-4'-Phosphopantothenoyl-L-cysteine. ATP + N-((R)-Pantothenoyl)-L-cysteine <=> ADP + (R)-4'-Phosphopantothenoyl-L-cysteine (R04391, EC 2.7.1.33). Catalysed by type I pantothenate kinase: CP982_25400; type III pantothenate kinase: CP982_23755.

This pathway is Pantothenate and CoA biosynthesis - Streptomyces spectabilis.
KEGG pathway sspb00770
Class: Metabolism > Metabolism of cofactors and vitamins

[Modules complete in this genome]
Valine/isoleucine biosynthesis, pyruvate => valine / 2-oxobutanoate => isoleucine (M00019)
Pantothenate biosynthesis, valine/L-aspartate => pantothenate (M00119)
Coenzyme A biosynthesis, pantothenate => CoA (M00120)
